Starch and sucrose metabolism in Lactobacillus ultunensis DSM 16047
Subsystem of AGORA2 Lactobacillus ultunensis DSM 16047, a genome-scale metabolic model of Lactobacillus ultunensis DSM 16047, version 2.01. It holds 18 reactions and 13 genes.
Reactions are grouped by the subsystem they have in other AGORA2 strains.

- cellobiose + H2O => 2 D-glucose in the cytoplasm. 1,4-beta-D-Glucan glucohydrolase (EC 3.2.1.21), encoded by 525365.3.peg.1476 or 525365.3.peg.187 or 525365.3.peg.199. MetaNetX MNXR6106.
- H2O + alpha-Methyl-D-glucoside <=> D-glucose + methanol in the cytoplasm. beta-glucosidase (methyl-alpha-D-glucoside) (EC 3.2.1.21), encoded by 525365.3.peg.1476 or 525365.3.peg.187 or 525365.3.peg.199. MetaNetX MNXR94312.
- H2O + beta-Methylglucoside <=> D-glucose + methanol in the cytoplasm. beta-glucosidase (EC 3.2.1.21), encoded by 525365.3.peg.1476 or 525365.3.peg.187 or 525365.3.peg.199. MetaNetX MNXR94313.
- Maltose + phosphate <=> beta D-Glucose 1-phosphate + D-glucose in the cytoplasm. Maltose phosphorylase (EC 2.4.1.8), encoded by 525365.3.peg.820. MetaNetX MNXR93724.
- phosphate + Trehalose <=> beta D-Glucose 1-phosphate + D-glucose in the cytoplasm. alpha,alpha-Trehalose:orthophosphate beta-D-glucosyltransferase (EC 2.4.1.64), encoded by 525365.3.peg.820. MetaNetX MNXR93767.
- Dextrin + 5 H2O => 6 D-glucose in the cytoplasm. Maltodextrin glucosidase (dextrin) (EC 3.2.1.20), encoded by 525365.3.peg.818. MetaNetX MNXR94314.
- H2O + Sucrose 6-phosphate => D-Fructose + D-Glucose 6-phosphate in the cytoplasm. beta-fructofuranosidase (EC 3.2.1.26), encoded by 525365.3.peg.1858 or (525365.3.peg.389 and 525365.3.peg.390). MetaNetX MNXR82862.
- H2O + Isomaltose, Brachiose => 2 D-glucose in the cytoplasm. Isomaltose 6-alpha-D-glucanohydrolase (EC 3.2.1.10), encoded by 525365.3.peg.818. MetaNetX MNXR93734.
- H2O + Maltose 6-phosphate => D-Glucose 6-phosphate + D-glucose in the cytoplasm. maltose-6-phosphate hydrolase (EC 3.2.1.122), encoded by 525365.3.peg.1645. MetaNetX MNXR93691.
- H2O + maltoheptaose => D-glucose + Maltohexaose in the cytoplasm. Maltodextrin glucosidase (maltoheptaose) (EC 3.2.1.1), encoded by 525365.3.peg.818. MetaNetX MNXR94230.
- H2O + Maltohexaose => D-glucose + maltopentaose in the cytoplasm. Maltodextrin glucosidase (maltohexaose) (EC 3.2.1.1), encoded by 525365.3.peg.818. MetaNetX MNXR94229.
- H2O + maltopentaose => D-glucose + Maltotetraose in the cytoplasm. Maltodextrin glucosidase (maltopentaose) (EC 3.2.1.1), encoded by 525365.3.peg.818. MetaNetX MNXR93798.
- H2O + Maltotetraose => D-glucose + maltotriose in the cytoplasm. Maltodextrin glucosidase (maltotetraose) (EC 3.2.1.1), encoded by 525365.3.peg.818. MetaNetX MNXR94228.
- H2O + maltotriose => D-glucose + Maltose in the cytoplasm. Maltodextrin Glucosidase (Maltotriose) (EC 3.2.1.20), encoded by 525365.3.peg.818. MetaNetX MNXR101619.
- H2O + Maltose => 2 D-glucose in the cytoplasm. Alpha-Glucosidase (EC 3.2.1.20), encoded by 525365.3.peg.1965 or 525365.3.peg.818. KEGG R00028; MetaNetX MNXR101350.
- H2O + alpha,alpha-Trehalose 6-phosphate => D-Glucose 6-phosphate + D-glucose in the cytoplasm. trehalose-6-phosphate hydrolase (EC 3.2.1.93), encoded by 525365.3.peg.324. MetaNetX MNXR93690.
- Glycogen + H+ + phosphate <=> D-Glucose 1-phosphate + glycogen(n-1) in the cytoplasm. Glycogen phosphorylase (EC 2.4.1.1), encoded by 525365.3.peg.736.
- ADP alpha-D-glucoside(2-) + glycogen(n-1) <=> ADP + Glycogen in the cytoplasm. Glycogen synthase ADPGlc (EC 2.4.1.21), encoded by 525365.3.peg.735.